Organism: Sediminibacterium goheungense. Proteins placed by automatic annotation (unreviewed entries).

Sub-pathway: S-adenosyl-L-methionine from L-methionine
Step 1 of 1: methionine adenosyltransferase (EC 2.5.1.6). Genes: metK (BC659_0381, A0A4V3C544)
  L-methionine + ATP + H2O = S-adenosyl-L-methionine + phosphate + diphosphate [RHEA:21080]

Pathway: S-adenosyl-L-methionine biosynthesis (amino-acid biosynthesis) in Sediminibacterium goheungense.
